16bestgem Heterosigma akashiwo: dicranin biosynthesis
Organism: Heterosigma akashiwo
4 reactions and 5 genes.

1. RXN-11680
   a [glycerolipid]-linoleate + dioxygen + 2 a ferrocytochrome b5 + 2 H+ => a [glycerolipid]-γ-linolenate + 2 a ferricytochrome b5 + 2 H2O  (cytosol)
   Genes: (H_akashiwo_Contig2076_1_1 and H_akashiwo_Contig2384_3_1) or (H_akashiwo_Contig36_31_1) or (H_akashiwo_Contig71_34_1) or (H_akashiwo_Contig53_52_1)

2. RXN-11681
   a [glycerolipid]-γ-linolenate + dioxygen + 2 a ferrocytochrome b5 + 2 H+ => a [glycerolipid]-((9Z,12Z)-octadecadien-6-ynoate + 2 H2O + 2 a ferricytochrome b5  (cytosol)
   Genes: (H_akashiwo_Contig36_31_1) or (H_akashiwo_Contig71_34_1) or (H_akashiwo_Contig2076_1_1 and H_akashiwo_Contig2384_3_1) or (H_akashiwo_Contig53_52_1)

3. α-linolenate Δ6-desaturase (RXN-8347)
   a [glycerolipid]-α-linolenate + dioxygen + 2 a ferrocytochrome b5 + 2 H+ => a [glycerolipid]-stearidonate + 2 a ferricytochrome b5 + 2 H2O  (cytosol)
   Genes: (H_akashiwo_Contig71_34_1) or (H_akashiwo_Contig2076_1_1 and H_akashiwo_Contig2384_3_1) or (H_akashiwo_Contig36_31_1) or (H_akashiwo_Contig53_52_1)

4. RXN-11682
   a [glycerolipid]-stearidonate + 2 a ferrocytochrome b5 + dioxygen + 2 H+ => a [glycerolipid]-dicranin + 2 a ferricytochrome b5 + 2 H2O  (cytosol)
   Genes: (H_akashiwo_Contig71_34_1) or (H_akashiwo_Contig2076_1_1 and H_akashiwo_Contig2384_3_1) or (H_akashiwo_Contig36_31_1) or (H_akashiwo_Contig53_52_1)

Genes: H_akashiwo_Contig2076_1_1, H_akashiwo_Contig2384_3_1, H_akashiwo_Contig36_31_1, H_akashiwo_Contig71_34_1, H_akashiwo_Contig53_52_1